FMN biosynthesis in Sphaerosporella brunnea

Class: Cofactor biosynthesis. Proteins placed by automatic annotation (unreviewed entries).

Sub-pathway: FMN from riboflavin (ATP route)
Step 1 of 1: riboflavin kinase (EC 2.7.1.26). Genes: FN846DRAFT_928209 (A0A5J5FAQ4)
  riboflavin + ATP = FMN + ADP + H(+) [RHEA:14357]
